Organism: Rattus norvegicus (translated from human by orthology)
Evidence: text mining, prediction, high-throughput screens or automatic expansion of pathway diagrams; not curated as such by hand

Text-mined or predicted regulation:
1. Transcription factors without a cited paper, each regulates transcription of [this gene product]: Ets1, Fos, Foxa1, Gata2, Gata3, Hnf4a, Prdm14, Tal1, Tfap2c [PAZAR, DoRothEA confidence D]; Foxp1 [PAZAR, ReMap, DoRothEA confidence B]; Gata1, Gtf2b, Mafb, Maff, Mafg, Ncoa3, Sox11 [ReMap, DoRothEA confidence D]; Mitf [HOCOMOCO, JASPAR, PAZAR, DoRothEA confidence C]; Rad21, Setdb1, Smc3 [ENCODE-proximal]

Target: Dip2b
Identifier: A0A0G2JY22